PRKRA: predicted functional interactions
Reactome functional interaction network. Organism: Homo sapiens.

PRKRA has a predicted functional interaction (classifier score) with CHERP (0.89), STAU1 (0.93), STAU2 (0.91).